Organism: Marilutibacter aestuarii. Proteins placed by automatic annotation (unreviewed entries).

Member: enoyl-[acyl-carrier-protein] reductase (NADH) (EC 1.3.1.9). Genes: FKV25_05535 (A0A508AFH8)
  a 2,3-saturated acyl-[ACP] + NAD(+) = a (2E)-enoyl-[ACP] + NADH + H(+) [RHEA:10240]
Member: beta-ketoacyl-[acyl-carrier-protein] synthase III (EC 2.3.1.180). Genes: fabH (FKV25_11660, A0A507ZX98)
  malonyl-[ACP] + acetyl-CoA + H(+) = 3-oxobutanoyl-[ACP] + CO2 + CoA [RHEA:12080]
Member: 3-oxoacyl-[acyl-carrier-protein] reductase (EC 1.1.1.100). Genes: fabG (FKV25_11650, A0A508A357)
  a (3R)-hydroxyacyl-[ACP] + NADP(+) = a 3-oxoacyl-[ACP] + NADPH + H(+) [RHEA:17397]
Member: beta-ketoacyl-[acyl-carrier-protein] synthase I (EC 2.3.1.41); beta-ketoacyl-[acyl-carrier-protein] synthase II (EC 2.3.1.179). Genes: fabF (FKV25_11640, A0A507ZXA7)
  a fatty acyl-[ACP] + malonyl-[ACP] + H(+) = a 3-oxoacyl-[ACP] + holo-[ACP] + CO2 [RHEA:22836]
  (9Z)-hexadecenoyl-[ACP] + malonyl-[ACP] + H(+) = 3-oxo-(11Z)-octadecenoyl-[ACP] + holo-[ACP] + CO2 [RHEA:55040]
Other members. Genes: accB (FKV25_12955, A0A507ZU19), FKV25_13770 (A0A507ZXC8), acpP (FKV25_11645, A0A507ZZC4), FKV25_01470 (A0A508AQV7)

Pathway: fatty acid biosynthesis (lipid metabolism) in Marilutibacter aestuarii.
